MapMan bin: Photosynthesis > photophosphorylation > photosystem II > photosynthetic acclimation > acclimation factor activities > light-responsive regulatory protein (SEP)
Species: Solanum lycopersicum
Database: MapMan bin assignment (MapMan store resource 539)
Identifier: 1.1.1.5.5.3
Parent bin: Photosynthesis > photophosphorylation > photosystem II > photosynthetic acclimation > acclimation factor activities

Genes assigned to this bin (4):
LOC101252927, LOC101262532, LOC101250395, LOC101268563
